Organism: Parageobacillus galactosidasius. Proteins placed by automatic annotation (unreviewed entries).

Member: glucosamine-1-phosphate N-acetyltransferase (EC 2.3.1.157); UDP-N-acetylglucosamine diphosphorylase (EC 2.7.7.23). Genes: glmU (B9L23_00140, A0A226QPD4)
  alpha-D-glucosamine 1-phosphate + acetyl-CoA = N-acetyl-alpha-D-glucosamine 1-phosphate + CoA + H(+) [RHEA:13725]
  N-acetyl-alpha-D-glucosamine 1-phosphate + UTP + H(+) = UDP-N-acetyl-alpha-D-glucosamine + diphosphate [RHEA:13509]

Pathway: LPS lipid A biosynthesis (bacterial outer membrane biogenesis) in Parageobacillus galactosidasius.
